Galactose metabolism in Novacetimonas cocois

Class: Carbohydrate metabolism. Proteins placed by automatic annotation (unreviewed entries).

Member: UDP-glucose 4-epimerase (EC 5.1.3.2). Genes: galE (NJLHNGOC_07510, A0A365YYE7)
  UDP-alpha-D-glucose = UDP-alpha-D-galactose [RHEA:22168]
